Regulon: TRIUR3_29043 targets
Species: Triticum urartu
Database: PlantRegMap
Method: promoter scan with the factor's binding motif, no further support

Genes with the motif in their promoter (144):
EPlTURG00000000070 EPlTURG00000000099 EPlTURG00000000225 EPlTURG00000000422 EPlTURG00000000797 EPlTURG00000001074 EPlTURG00000001294 EPlTURG00000001327 EPlTURG00000001675 EPlTURG00000001798 EPlTURG00000002172 EPlTURG00000002201 EPlTURG00000002211 EPlTURG00000002448 TRIUR3_00301 TRIUR3_00325 TRIUR3_00404 TRIUR3_00503 TRIUR3_00903 TRIUR3_01015 TRIUR3_01405 TRIUR3_01461 TRIUR3_01557 TRIUR3_02443 TRIUR3_02466
TRIUR3_03202 TRIUR3_03763 TRIUR3_04131 TRIUR3_04487 TRIUR3_04543 TRIUR3_04583 TRIUR3_04691 TRIUR3_04778 TRIUR3_04801 TRIUR3_04802 TRIUR3_05006 TRIUR3_05077 TRIUR3_05314 TRIUR3_05484 TRIUR3_05599 TRIUR3_05612 TRIUR3_05638 TRIUR3_06108 TRIUR3_06180 TRIUR3_06362 TRIUR3_06733 TRIUR3_06804 TRIUR3_07287 TRIUR3_07648 TRIUR3_07763
TRIUR3_08830 TRIUR3_08832 TRIUR3_09201 TRIUR3_10030 TRIUR3_10533 TRIUR3_10642 TRIUR3_11015 TRIUR3_11092 TRIUR3_11231 TRIUR3_11475 TRIUR3_11602 TRIUR3_11814 TRIUR3_12237 TRIUR3_12326 TRIUR3_12368 TRIUR3_12425 TRIUR3_12766 TRIUR3_13320 TRIUR3_13340 TRIUR3_13410 TRIUR3_14170 TRIUR3_14376 TRIUR3_14846 TRIUR3_14983 TRIUR3_15148
TRIUR3_15243 TRIUR3_15451 TRIUR3_15687 TRIUR3_15929 TRIUR3_16322 TRIUR3_16376 TRIUR3_16522 TRIUR3_17203 TRIUR3_17453 TRIUR3_17477 TRIUR3_17908 TRIUR3_18061 TRIUR3_18213 TRIUR3_18383 TRIUR3_18559 TRIUR3_18766 TRIUR3_18817 TRIUR3_19061 TRIUR3_19274 TRIUR3_21001 TRIUR3_21842 TRIUR3_22533 TRIUR3_22755 TRIUR3_22862 TRIUR3_23361
TRIUR3_23492 TRIUR3_24679 TRIUR3_24818 TRIUR3_25684 TRIUR3_26355 TRIUR3_26615 TRIUR3_26786 TRIUR3_26862 TRIUR3_26948 TRIUR3_27007 TRIUR3_27425 TRIUR3_27539 TRIUR3_27749 TRIUR3_27851 TRIUR3_29168 TRIUR3_29595 TRIUR3_29795 TRIUR3_29812 TRIUR3_29813 TRIUR3_29910 TRIUR3_30018 TRIUR3_30094 TRIUR3_30278 TRIUR3_30579 TRIUR3_30999
TRIUR3_31200 TRIUR3_31760 TRIUR3_31831 TRIUR3_31882 TRIUR3_31972 TRIUR3_32445 TRIUR3_32504 TRIUR3_32837 TRIUR3_33201 TRIUR3_33515 TRIUR3_33676 TRIUR3_34003 TRIUR3_34052 TRIUR3_34091 TRIUR3_34282 TRIUR3_34331 TRIUR3_34575 TRIUR3_35343 TRIUR3_35414
